Organism: Miscanthus sinensis
Source: MapMan bin assignment (PLAZA 5.0)

Genes assigned to this bin (3):
- Misin01G131500
- Misin02G121600
- MisinT185100

MapMan bin: Multi-process regulation > Rop-GTPase regulatory system > RopGEF guanine nucleotide exchange factor activities > exchange factor (SWAP70)
Identifier: 27.4.3.3
Parent bin: Multi-process regulation > Rop-GTPase regulatory system > RopGEF guanine nucleotide exchange factor activities
